Organism: Cucumis sativus
Source: MapMan bin assignment (MapMan store resource 536)

Genes assigned to this bin (5):
csav3_5g024150, csav3_1g010680, csav3_5g037090, csav3_1g043670, csav3_4g023300

MapMan bin: Cell wall organisation > callose > regulatory beta-1,3 glucanase (pdBG)
Identifier: 21.7.2
Parent bin: Cell wall organisation > callose
